Nucleotide excision repair - Pseudoalteromonas tunicata
KEGG pathway ptu03420
Organism: Pseudoalteromonas tunicata (Prokaryotes > Bacteria > other Gammaproteobacteria > Pseudoalteromonas)
Projected from a reference pathway through KEGG orthologs, so not all of it need apply to this organism.
Class: Genetic Information Processing > Replication and repair

[Genes]
- mfd (PTUN_a1887): transcription-repair coupling factor (superfamily II helicase) [K03723; EC 5.6.2.4]
- uvrA (PTUN_a0400): excinuclease ABC subunit A [K03701]
- uvrB (PTUN_a1591): excinuclease ABC subunit B [K03702]
- uvrC (PTUN_a2725): excinuclease ABC subunit C [K03703]
- uvrD (PTUN_a0074): DNA helicase II / ATP-dependent DNA helicase PcrA [K03657; EC 5.6.2.4]
- polA (PTUN_a0392): DNA polymerase I [K02335; EC 2.7.7.7]
- ligA (PTUN_a1542): DNA ligase (NAD+) [K01972; EC 6.5.1.2]
